A KEGG organism pathway
Organism: Arsenophonus endosymbiont of Aphis craccivora (Prokaryotes > Bacteria > Enterobacteria > Arsenophonus)
The steps and any description are KEGG's general ones. This genome's genes are matched to them by orthology.

[Reactions]
* L-Aspartate => L-Asparagine. ATP + L-Aspartate + Ammonia <=> AMP + Diphosphate + L-Asparagine (R00483, EC 6.3.1.1). Catalysed by aspartate--ammonia ligase: E3U36_04005.
* L-Asparagine => L-Aspartate. L-Asparagine + H2O <=> L-Aspartate + Ammonia (R00485, EC 3.5.1.1). Catalysed by L-asparaginase: ansB (E3U36_07370).
* Glycine <=> L-Serine. 5,10-Methylenetetrahydrofolate + Glycine + H2O <=> Tetrahydrofolate + L-Serine (R00945, EC 2.1.2.1). Catalysed by glycine hydroxymethyltransferase: E3U36_09150.

[Compounds on the reference map, across all species]
Ammonia; Glycine; L-Aspartate; L-Serine; L-Phenylalanine; L-Tyrosine; L-Cysteine; L-Asparagine; L-Valine; Glutamate; L-Isoleucine; Formamide; Mandelonitrile; Prunasin; Hydrogen cyanide; Alanine; Linamarin; 3-Cyano-L-alanine; Acetone cyanohydrin; N-Hydroxy-L-tyrosine; (E)-2-Methylpropanal oxime; (S)-4-Hydroxymandelonitrile; (E)-4-Hydroxyphenylacetaldoxime; Dhurrin; 3-Aminopropiononitrile; gamma-Glutamyl-beta-cyanoalanine; alpha-Aminopropiononitrile; gamma-Amino-gamma-cyanobutanoate; gamma-Glutamyl-beta-aminopropiononitrile; Amygdalin; Lotaustralin; N,N-Dihydroxy-L-tyrosine; Phenylacetonitrile; (Z)-Phenylacetaldehyde oxime; (2R)-2-Hydroxy-2-methylbutanenitrile; (E)-2-Methylbutanal oxime; N-Hydroxy-L-phenylalanine; (E)-Phenylacetaldoxime; N,N-Dihydroxy-L-phenylalanine; N-Hydroxy-L-isoleucine; N,N-Dihydroxy-L-isoleucine; (Z)-2-Methylbutanal oxime; N-Hydroxy-L-valine; N,N-Dihydroxy-L-valine; (Z)-2-Methylpropanal oxime

Name of this pathway: Cyanoamino acid metabolism - Arsenophonus endosymbiont of Aphis craccivora
KEGG pathway aed00460
Class: Metabolism > Metabolism of other amino acids

[Related pathways]
* Alanine, aspartate and glutamate metabolism; Glycine, serine and threonine metabolism; Cysteine and methionine metabolism; Valine, leucine and isoleucine biosynthesis; Tyrosine metabolism; Selenocompound metabolism; D-Amino acid metabolism; Glutathione metabolism
